Organism: Ktedonobacter racemifer DSM 44963. Proteins placed by automatic annotation (unreviewed entries).

Other members. Genes: lspA (Krac_0950, D6U5U7)

Pathway: lipoprotein biosynthesis (signal peptide cleavage) (protein modification) in Ktedonobacter racemifer DSM 44963.
